Trehalose degradation II

Organism: Salvia hispanica
Source: Plant Reactome R-SHI-1119601; GO: trehalose catabolic process (GO:0005993)

Inferred computationally, by protein orthology, from the curated rice pathway; names of forms and residue numbers follow that pathway's proteins.

Part of: Carbohydrate metabolism

Steps in order:

Step 1. alpha,alpha-trehalase
Inputs: H2O + alpha,alpha'-trehalose
Outputs: 2 beta-D-glucose
Takes place in: cytosol
Catalyst: g28710, alpha,alpha-trehalase activity (EC 3.2.1.28)
Where:
  beta-D-glucose = D-glucopyranose
Next: step 2

Step 2. Glucokinase
Inputs: beta-D-glucose + ATP
Outputs: beta-D-glucose-6-phosphate + ADP + H+
Takes place in: cytosol
Catalyst: glucokinase, glucokinase activity (EC 2.7.1.2)
Where:
  glucokinase = any of g45018, g41675

Participating genes (3): g28710, g41675, g45018